Pathway: Citrate cycle (TCA cycle) - Yoonia algicola
KEGG pathway yag00020
Organism: Yoonia algicola (Prokaryotes > Bacteria > Alphaproteobacteria > Yoonia)
Projected from a reference pathway through KEGG orthologs, so not all of it need apply to this organism.
Only part of this genome's gene assignments is listed here.
Class: Metabolism > Carbohydrate metabolism

Citrate cycle, first carbon oxidation, oxaloacetate => 2-oxoglutarate (module M00010, complete in this genome)
Step 1: Oxaloacetate + Acetyl-CoA <=> Citrate. Citrate + CoA <=> Acetyl-CoA + H2O + Oxaloacetate (R00351, EC 2.3.3.1). Catalysed by citrate synthase: AABB28_03595.
Step 2: Citrate <=> Isocitrate. Citrate <=> cis-Aconitate + H2O (R01325, EC 4.2.1.3). Catalysed by aconitate hydratase A / 2-methylisocitrate dehydratase: acnA (AABB28_06795). Then: Isocitrate <=> cis-Aconitate + H2O (R01900, EC 4.2.1.3). Catalysed by aconitate hydratase A / 2-methylisocitrate dehydratase: acnA. Alternatively: Citrate <=> Isocitrate (R01324, EC 4.2.1.3). Catalysed by aconitate hydratase A / 2-methylisocitrate dehydratase: acnA.
Step 3: Isocitrate => 2-Oxoglutarate. Reaction R01899 then R00268 or R00267 or R00709.

Citrate cycle (TCA cycle, Krebs cycle) (module M00009, partly present)
Step 1: Acetyl-CoA + Oxaloacetate <=> Citrate. Reaction R00351 (AABB28_03595), as in step 1 of module M00010.
Step 2: Citrate <=> Isocitrate. Reaction R01325 (acnA), as in step 2 of module M00010. Then: Reaction R01900 (acnA), as in step 2 of module M00010. Alternatively: Reaction R01324 (acnA), as in step 2 of module M00010.
Step 3: Isocitrate => 2-Oxoglutarate. Reaction R01899 then R00268 or R00267 or R00709.
Step 4: 2-Oxoglutarate + Enzyme N6-(lipoyl)lysine => [Dihydrolipoyllysine-residue succinyltransferase] S-succinyldihydrolipoyllysine. Reaction R00621 then R03316 or R01700.
Step 5: [Dihydrolipoyllysine-residue succinyltransferase] S-succinyldihydrolipoyllysine <=> Succinyl-CoA + Enzyme N6-(dihydrolipoyl)lysine. Succinyl-CoA + Enzyme N6-(dihydrolipoyl)lysine <=> CoA + [Dihydrolipoyllysine-residue succinyltransferase] S-succinyldihydrolipoyllysine (R02570, EC 2.3.1.61). Catalysed by 2-oxoglutarate dehydrogenase E2 component (dihydrolipoamide succinyltransferase): odhB (AABB28_11440).
Step 6: Enzyme N6-(dihydrolipoyl)lysine <=> Enzyme N6-(lipoyl)lysine. Enzyme N6-(dihydrolipoyl)lysine + NAD+ <=> Enzyme N6-(lipoyl)lysine + NADH + H+ (R07618, EC 1.8.1.4). Catalysed by dihydrolipoyl dehydrogenase: lpdA (AABB28_03425), lpdA (AABB28_07610), lpdA (AABB28_11455).
Step 7: Succinyl-CoA <=> Succinate. ATP + Succinate + CoA <=> ADP + Orthophosphate + Succinyl-CoA (R00405, EC 6.2.1.5). Catalysed by succinyl-CoA synthetase beta subunit: sucC (AABB28_11415).
Step 8: Succinate <=> Fumarate. Quinone + Succinate <=> Hydroquinone + Fumarate (R02164, EC 1.3.5.1). Catalysed by succinate dehydrogenase flavoprotein subunit: sdhA (AABB28_11360); succinate dehydrogenase cytochrome b subunit: sdhC (AABB28_11370); succinate dehydrogenase membrane anchor subunit: sdhD (AABB28_11365).
Step 9: Fumarate <=> (S)-Malate. (S)-Malate <=> Fumarate + H2O (R01082, EC 4.2.1.2). Catalysed by fumarate hydratase, class II: fumC (AABB28_04165).
Step 10: (S)-Malate <=> Oxaloacetate. (S)-Malate + NAD+ <=> Oxaloacetate + NADH + H+ (R00342, EC 1.1.1.37). Catalysed by malate dehydrogenase: mdh (AABB28_11405).

Further reactions
- Pyruvate + Thiamin diphosphate => 2-(alpha-Hydroxyethyl)thiamine diphosphate. Pyruvate + Thiamin diphosphate <=> 2-(alpha-Hydroxyethyl)thiamine diphosphate + CO2 (R00014, EC 1.2.4.1). Catalysed by pyruvate dehydrogenase E1 component subunit alpha: pdhA (AABB28_06455).
- 2-(alpha-Hydroxyethyl)thiamine diphosphate + Enzyme N6-(lipoyl)lysine <=> [Dihydrolipoyllysine-residue acetyltransferase] S-acetyldihydrolipoyllysine + Thiamin diphosphate (R03270, EC 1.2.4.1). Catalysed by pyruvate dehydrogenase E1 component subunit alpha: pdhA.
- Oxaloacetate => Phosphoenolpyruvate. ATP + Oxaloacetate <=> ADP + Phosphoenolpyruvate + CO2 (R00341, EC 4.1.1.49). Catalysed by phosphoenolpyruvate carboxykinase (ATP): AABB28_17435.

Modules complete in this genome
- Citrate cycle, first carbon oxidation, oxaloacetate => 2-oxoglutarate (M00010)
- Gluconeogenesis, oxaloacetate => fructose-6P (M00003)
